Protein glycosylation in Streptomyces triticirhizae

Class: Protein modification. Proteins placed by automatic annotation (unreviewed entries).

Other members. Genes: EBN88_20955 (A0A3M2LGR2)
